# Protein export - Candidatus Blochmannia vicinus (nom. nud.)
KEGG pathway bvx03060
Organism: Candidatus Blochmannia vicinus (nom. nud.) (Prokaryotes > Bacteria > Enterobacteria > Blochmanniella)
Genes are placed on KEGG's reference pathway by orthology. The organism may not use every step.
Class: Genetic Information Processing > Folding, sorting and degradation

[Genes]
* secY (M9408_02655): preprotein translocase subunit SecY [K03076]
* secE (M9408_01185): preprotein translocase subunit SecE [K03073]
* secG (M9408_02080): preprotein translocase subunit SecG [K03075]
* secD (M9408_02755): protein translocase subunit SecD [K03072]
* secF (M9408_02760): protein translocase subunit SecF [K03074]
* yajC (M9408_02750): preprotein translocase subunit YajC [K03210]
* yidC (M9408_01620): membrane protein insertase YidC [K03217]
* secA (M9408_02320): preprotein translocase subunit SecA [K03070; EC 7.4.2.8]
* secB (M9408_01405): protein-export chaperone SecB [K03071]
* ffh (M9408_02455): signal recognition particle protein [K03106; EC 3.6.5.4]
* ffs (M9408_03110): signal recognition particle sRNA small type [K01983]
* ftsY (M9408_01540): signal recognition particle-docking protein FtsY [K03110]
* lepB (M9408_01075): signal peptidase I [K03100; EC 3.4.21.89]
